Organism: Arabidopsis thaliana
Source: MapMan bin assignment (Mercator4 X4, Ensembl Plants 39)

Genes assigned to this bin (1):
- HAM2

MapMan bin: Chromatin organisation > histone modifications > histone acetylation > MYST-type histone acetyltransferase
Identifier: 12.3.1.2
Parent bin: Chromatin organisation > histone modifications > histone acetylation
